One subsystem of EMBL GEMs Erythrobacter gangjinensis CGMCC1 15024, a genome-scale metabolic model of Erythrobacter gangjinensis CGMCC1 15024: 3 reactions and 2 genes.
The model file names no subsystems; reactions are grouped by the subsystem or pathway that their identifiers have in BiGG, VMH, KEGG or MetaCyc, so a group may be only a fragment of its pathway.

1. 2-oxoglutarate synthase (rev), EC 1.2.7.3
   2-Oxoglutarate + CoA + H+ + Oxidized ferredoxin -> CO2 + Succinyl-CoA + Reduced ferredoxin  (cytosol)

2. Pyruvate dehydrogenase (dihydrolipoamide dehydrogenase) reversible, EC 1.8.1.4
   NAD+ + Dihydrolipoamide -> H+ + NADH + Lipoamide  (cytosol)
   Genes: WP_047005438.1

3. Oxoglutarate dehydrogenase (lipoamide), EC 1.2.4.2
   2-Oxoglutarate + H+ + Lipoamide <-> CO2 + S Succinyldihydrolipoamide  (cytosol)
   Genes: WP_047005441.1

Subsystem: TCA cycle